Organism: Bordetella genomosp. 12. Proteins placed by automatic annotation (unreviewed entries).

Sub-pathway: D-glyceraldehyde 3-phosphate and glycerone phosphate from D-glucose
Step 2 of 4: glucose-6-phosphate isomerase (EC 5.3.1.9). Genes: pgi (CAL22_18125, A0A261VCH5)
  alpha-D-glucose 6-phosphate = beta-D-fructose 6-phosphate [RHEA:11816]
Step 4 of 4: fructose-bisphosphate aldolase (EC 4.1.2.13). Genes: CAL22_14255 (A0A261VA56)
  beta-D-fructose 1,6-bisphosphate = D-glyceraldehyde 3-phosphate + dihydroxyacetone phosphate [RHEA:14729]

Sub-pathway: D-glyceraldehyde 3-phosphate from glycerone phosphate
Step 1 of 1: triose-phosphate isomerase (EC 5.3.1.1). Genes: tpiA (CAL22_16270, A0A261VB49)
  D-glyceraldehyde 3-phosphate = dihydroxyacetone phosphate [RHEA:18585]

Sub-pathway: pyruvate from D-glyceraldehyde 3-phosphate
Step 2 of 5: phosphoglycerate kinase (EC 2.7.2.3). Genes: pgk (CAL22_14390, A0A261VBD1)
  (2R)-3-phosphoglycerate + ATP = (2R)-3-phospho-glyceroyl phosphate + ADP [RHEA:14801]
Step 3 of 5: phosphoglycerate mutase (2,3-diphosphoglycerate-dependent) (EC 5.4.2.11); phosphoglycerate mutase (2,3-diphosphoglycerate-independent) (EC 5.4.2.12). Genes: gpmA (CAL22_19765, A0A261VD04)
  (2R)-2-phosphoglycerate = (2R)-3-phosphoglycerate [RHEA:15901]
Step 4 of 5: phosphopyruvate hydratase (EC 4.2.1.11). Genes: eno (CAL22_06640, A0A261VLW7)
  (2R)-2-phosphoglycerate = phosphoenolpyruvate + H2O [RHEA:10164]
Step 5 of 5: pyruvate kinase (EC 2.7.1.40). Genes: CAL22_04250 (A0A261VXK2)
  pyruvate + ATP = phosphoenolpyruvate + ADP + H(+) [RHEA:18157]

Pathway: glycolysis (carbohydrate degradation) in Bordetella genomosp. 12.
